Coenzyme metabolism > iron-sulfur cluster assembly machinery > plastid-to-cytosol iron-sulfur cluster transfer
Beta vulgaris, MapMan bin assignment (PLAZA 5.0)

Identifier: 7.11.4
Parent bin: Coenzyme metabolism > iron-sulfur cluster assembly machinery
Child terms with annotated genes: Coenzyme metabolism > iron-sulfur cluster assembly machinery > plastid-to-cytosol iron-sulfur cluster transfer > transfer factor (NEET) (1)

Coenzyme metabolism > iron-sulfur cluster assembly machinery > plastid-to-cytosol iron-sulfur cluster transfer > transfer factor (NEET) (1):
EL10Ac3g05770
